Clusters of the STRING functional association network
Organism: Citrus x clementina

Ascorbate and aldarate metabolism: V4RK53_9ROSI, V4S6B9_9ROSI, V4S8M6_9ROSI, V4SAJ6_9ROSI, V4SFX5_9ROSI, V4SGF2_9ROSI, V4SNA9_9ROSI, V4T1U7_9ROSI, V4T2U8_9ROSI, V4T2V8_9ROSI, V4T6W9_9ROSI, V4TYN6_9ROSI, V4U1P9_9ROSI, V4U3Z1_9ROSI, V4U5K6_9ROSI, V4UH73_9ROSI, V4UHK1_9ROSI, V4UIN1_9ROSI, V4UNC3_9ROSI, V4V9N5_9ROSI, V4VJ81_9ROSI, V4W1A1_9ROSI, V4W1L1_9ROSI
Class I peroxidase, and L-gulonolactone oxidase, plant: V4SAJ6_9ROSI, V4SGF2_9ROSI, V4SNA9_9ROSI, V4T1U7_9ROSI, V4T2U8_9ROSI, V4T2V8_9ROSI, V4T6W9_9ROSI, V4U1P9_9ROSI, V4U3Z1_9ROSI, V4UH73_9ROSI, V4UHK1_9ROSI, V4UNC3_9ROSI, V4V9N5_9ROSI, V4VJ81_9ROSI, V4W1A1_9ROSI, V4W1L1_9ROSI
Monodehydroascorbate reductase (NADH) activity, and Ascorbate glutathione cycle: V4T1U7_9ROSI, V4T2V8_9ROSI, V4V9N5_9ROSI, V4VJ81_9ROSI, V4W1L1_9ROSI
Class I peroxidase: V4SGF2_9ROSI, V4T2U8_9ROSI, V4T6W9_9ROSI, V4UH73_9ROSI, V4UHK1_9ROSI
GDP-L-galactose/GDP-D-glucose phosphorylase, and Galactonolactone dehydrogenase activity: V4S8M6_9ROSI, V4SFX5_9ROSI, V4TYN6_9ROSI, V4U5K6_9ROSI, V4UIN1_9ROSI
Iron-sulfur cluster assembly, and Mitochondrial iron-sulfur cluster biogenesis: V4RZC4_9ROSI, V4S5H0_9ROSI, V4SE65_9ROSI, V4SJ93_9ROSI, V4SJI9_9ROSI, V4SJL7_9ROSI, V4SQG0_9ROSI, V4SRE2_9ROSI, V4SRV7_9ROSI, V4SSF7_9ROSI, V4SSJ3_9ROSI, V4SVP4_9ROSI, V4SWV6_9ROSI, V4T185_9ROSI, V4T1C4_9ROSI, V4T1Q0_9ROSI, V4T1Q7_9ROSI, V4T3A5_9ROSI, V4T5X3_9ROSI, V4T8M4_9ROSI, V4TBT2_9ROSI, V4TBX0_9ROSI, V4TC08_9ROSI, V4TEE1_9ROSI, V4TF91_9ROSI, V4TGU9_9ROSI, V4TJB6_9ROSI, V4TJV4_9ROSI, V4TMP5_9ROSI, V4TT39_9ROSI, V4TUI8_9ROSI, V4U196_9ROSI, V4U4F8_9ROSI, V4U733_9ROSI, V4U998_9ROSI, V4UCT4_9ROSI, NBP35, V4UEI0_9ROSI, V4UIY0_9ROSI, V4UJ66_9ROSI, V4ULE9_9ROSI, V4UPY2_9ROSI, V4UTL9_9ROSI, V4UV78_9ROSI, V4UZ90_9ROSI, V4V5X8_9ROSI, V4VE30_9ROSI, V4VKF9_9ROSI, V4W7V4_9ROSI, V4WCZ2_9ROSI
Iron-sulfur cluster assembly, and Adrenodoxin, iron-sulphur binding site: V4SJL7_9ROSI, V4SRE2_9ROSI, V4SRV7_9ROSI, V4SVP4_9ROSI, V4T185_9ROSI, V4T1Q0_9ROSI, V4T5X3_9ROSI, V4TBT2_9ROSI, V4TC08_9ROSI, V4TEE1_9ROSI, V4TF91_9ROSI, V4TGU9_9ROSI, V4TJB6_9ROSI, V4TJV4_9ROSI, V4TMP5_9ROSI, V4TT39_9ROSI, V4U196_9ROSI, V4U4F8_9ROSI, V4U733_9ROSI, V4UEI0_9ROSI, V4UIY0_9ROSI, V4UJ66_9ROSI, V4UPY2_9ROSI, V4UV78_9ROSI, V4UZ90_9ROSI, V4VKF9_9ROSI, V4W7V4_9ROSI, V4WCZ2_9ROSI
Iron-sulfur cluster assembly, and Adrenodoxin, iron-sulphur binding site: V4SRE2_9ROSI, V4SRV7_9ROSI, V4SVP4_9ROSI, V4T185_9ROSI, V4T1Q0_9ROSI, V4T5X3_9ROSI, V4TBT2_9ROSI, V4TC08_9ROSI, V4TEE1_9ROSI, V4TF91_9ROSI, V4TGU9_9ROSI, V4TJB6_9ROSI, V4TJV4_9ROSI, V4TMP5_9ROSI, V4TT39_9ROSI, V4U196_9ROSI, V4U4F8_9ROSI, V4UEI0_9ROSI, V4UIY0_9ROSI, V4UJ66_9ROSI, V4UPY2_9ROSI, V4UZ90_9ROSI, V4W7V4_9ROSI
Iron-sulfur cluster assembly: V4SRE2_9ROSI, V4SRV7_9ROSI, V4SVP4_9ROSI, V4T185_9ROSI, V4T1Q0_9ROSI, V4T5X3_9ROSI, V4TBT2_9ROSI, V4TC08_9ROSI, V4TJB6_9ROSI, V4TMP5_9ROSI, V4TT39_9ROSI, V4U196_9ROSI, V4U4F8_9ROSI, V4UEI0_9ROSI, V4UJ66_9ROSI, V4UPY2_9ROSI
Mitochondrial iron-sulfur cluster biogenesis, and Cysteine catabolic process: V4SRE2_9ROSI, V4T185_9ROSI, V4T1Q0_9ROSI, V4TBT2_9ROSI, V4TC08_9ROSI, V4TMP5_9ROSI, V4TT39_9ROSI, V4U4F8_9ROSI, V4UEI0_9ROSI, V4UJ66_9ROSI, V4UPY2_9ROSI
Mixed, incl. Cysteine desulfurase, and NifU-like N terminal domain: V4T185_9ROSI, V4TC08_9ROSI, V4TT39_9ROSI, V4UEI0_9ROSI, V4UJ66_9ROSI
Mitochondrial iron-sulfur cluster biogenesis: V4SRE2_9ROSI, V4T1Q0_9ROSI, V4TMP5_9ROSI, V4U4F8_9ROSI, V4UPY2_9ROSI
SUF system FeS cluster assembly, SufBD, and Cysteine desulfurase: V4TEE1_9ROSI, V4TF91_9ROSI, V4TGU9_9ROSI, V4TJV4_9ROSI, V4W7V4_9ROSI
Mixed, incl. Iron-sulfur cluster assembly, and BolA protein: V4RZC4_9ROSI, V4S5H0_9ROSI, V4SE65_9ROSI, V4SJ93_9ROSI, V4SJI9_9ROSI, V4SQG0_9ROSI, V4SSF7_9ROSI, V4SSJ3_9ROSI, V4SWV6_9ROSI, V4T1C4_9ROSI, V4T1Q7_9ROSI, V4T3A5_9ROSI, V4T8M4_9ROSI, V4TBX0_9ROSI, V4TUI8_9ROSI, V4U998_9ROSI, V4UCT4_9ROSI, NBP35, V4ULE9_9ROSI, V4UTL9_9ROSI, V4V5X8_9ROSI, V4VE30_9ROSI
Mixed, incl. Iron hydrogenase, and AAA domain: V4SE65_9ROSI, V4SJ93_9ROSI, V4SJI9_9ROSI, V4SSJ3_9ROSI, V4SWV6_9ROSI, V4T1C4_9ROSI, V4T1Q7_9ROSI, V4T8M4_9ROSI, V4TUI8_9ROSI, NBP35, V4ULE9_9ROSI
CIA complex, and MIP18 family: V4SJ93_9ROSI, V4SJI9_9ROSI, V4SSJ3_9ROSI, V4T1C4_9ROSI, V4T1Q7_9ROSI, V4T8M4_9ROSI
BolA protein, and Glutaredoxin, PICOT-like: V4RZC4_9ROSI, V4S5H0_9ROSI, V4SQG0_9ROSI, V4SSF7_9ROSI, V4T3A5_9ROSI, V4TBX0_9ROSI, V4U998_9ROSI, V4UCT4_9ROSI, V4UTL9_9ROSI, V4V5X8_9ROSI, V4VE30_9ROSI
BolA protein, and Glutaredoxin, PICOT-like: V4S5H0_9ROSI, V4SQG0_9ROSI, V4UCT4_9ROSI, V4UTL9_9ROSI, V4VE30_9ROSI
Protein lipoylation, and Biotin metabolic process: V4RXW6_9ROSI, V4S3H2_9ROSI, V4SS53_9ROSI, V4T4R2_9ROSI, V4T7Q6_9ROSI, V4T7T1_9ROSI, V4TX69_9ROSI, V4U009_9ROSI, LIP1P, V4UDI0_9ROSI, LIP1, V4UQS8_9ROSI, V4V5T0_9ROSI, V4VT59_9ROSI
Lipoic acid metabolism, and Lipoyl synthase: V4SS53_9ROSI, V4T4R2_9ROSI, V4U009_9ROSI, LIP1P, V4UDI0_9ROSI, LIP1
Biotin synthase, and Cyclo-ligase activity: V4T7T1_9ROSI, V4TX69_9ROSI, V4UQS8_9ROSI, V4V5T0_9ROSI, V4VT59_9ROSI
Eukaryotic initiation factor eIF2 binding, and Eukaryotic 43S preinitiation complex: V4SI09_9ROSI, V4SM86_9ROSI, V4T0V5_9ROSI, V4T152_9ROSI, V4TSD8_9ROSI, V4UW32_9ROSI
Vitamin B6 metabolism, and Thiamine metabolic process: V4RFL9_9ROSI, V4RIC4_9ROSI, V4RUB9_9ROSI, V4RYE2_9ROSI, V4S5F4_9ROSI, V4SHL3_9ROSI, V4SHZ1_9ROSI, V4SLA4_9ROSI, V4SLK0_9ROSI, V4SSW9_9ROSI, V4T678_9ROSI, V4TLM7_9ROSI, V4TLM9_9ROSI, V4TM05_9ROSI, V4TN89_9ROSI, V4TWV9_9ROSI, THI1, V4U5S6_9ROSI, V4UK51_9ROSI, V4USU9_9ROSI, V4UW03_9ROSI, V4V581_9ROSI, THI1-2, V4WDV2_9ROSI
Vitamin B6 metabolism: V4S5F4_9ROSI, V4SHL3_9ROSI, V4SHZ1_9ROSI, V4SLA4_9ROSI, V4SLK0_9ROSI, V4SSW9_9ROSI, V4TWV9_9ROSI, V4UK51_9ROSI, V4UW03_9ROSI, V4V581_9ROSI, V4WDV2_9ROSI
Pyridoxine metabolic process: V4SLA4_9ROSI, V4SSW9_9ROSI, V4TWV9_9ROSI, V4UW03_9ROSI, V4V581_9ROSI
Thiamine biosynthetic process: V4RFL9_9ROSI, V4RIC4_9ROSI, V4RUB9_9ROSI, V4T678_9ROSI, V4TLM9_9ROSI, THI1, THI1-2
Mixed, incl. Flavin monooxygenase-like, and Amidase activity: V4RQT8_9ROSI, V4RR59_9ROSI, V4S4F6_9ROSI, V4S855_9ROSI, V4SAN0_9ROSI, V4SDF8_9ROSI, V4SDG2_9ROSI, V4SEH0_9ROSI, V4SFD6_9ROSI, V4SHY9_9ROSI, V4SIA8_9ROSI, V4SIZ2_9ROSI, V4SLI0_9ROSI, V4SSV3_9ROSI, V4T085_9ROSI, V4T909_9ROSI, V4T9E9_9ROSI, V4TD35_9ROSI, V4TH42_9ROSI, V4TKJ0_9ROSI, V4TMK3_9ROSI, V4TNB2_9ROSI, V4TNV5_9ROSI, V4TPB9_9ROSI, V4TPF7_9ROSI, V4TZU2_9ROSI, V4U2E4_9ROSI, V4U5J9_9ROSI, V4U707_9ROSI, V4UC46_9ROSI, V4UCM8_9ROSI, V4UCU1_9ROSI, V4UE32_9ROSI, V4UHX4_9ROSI, V4UJ74_9ROSI, V4UWC4_9ROSI, V4V3R5_9ROSI, V4VD22_9ROSI, V4VLF9_9ROSI, V4VVW4_9ROSI, V4W3J9_9ROSI, V4WD48_9ROSI, V4WDL2_9ROSI, V4WIG4_9ROSI
Mixed, incl. Flavin monooxygenase-like, and Amidase activity: V4RQT8_9ROSI, V4RR59_9ROSI, V4S4F6_9ROSI, V4S855_9ROSI, V4SAN0_9ROSI, V4SDF8_9ROSI, V4SDG2_9ROSI, V4SEH0_9ROSI, V4SFD6_9ROSI, V4SIA8_9ROSI, V4SIZ2_9ROSI, V4SLI0_9ROSI, V4T085_9ROSI, V4T909_9ROSI, V4T9E9_9ROSI, V4TD35_9ROSI, V4TKJ0_9ROSI, V4TMK3_9ROSI, V4TNB2_9ROSI, V4TNV5_9ROSI, V4TPF7_9ROSI, V4TZU2_9ROSI, V4U5J9_9ROSI, V4U707_9ROSI, V4UC46_9ROSI, V4UCM8_9ROSI, V4UCU1_9ROSI, V4UHX4_9ROSI, V4UJ74_9ROSI, V4V3R5_9ROSI, V4VD22_9ROSI, V4VLF9_9ROSI, V4VVW4_9ROSI, V4WD48_9ROSI, V4WDL2_9ROSI, V4WIG4_9ROSI
Flavin monooxygenase-like, and Amidase activity: V4RQT8_9ROSI, V4RR59_9ROSI, V4S4F6_9ROSI, V4SDF8_9ROSI, V4SDG2_9ROSI, V4SEH0_9ROSI, V4SFD6_9ROSI, V4SIA8_9ROSI, V4SIZ2_9ROSI, V4T085_9ROSI, V4T909_9ROSI, V4T9E9_9ROSI, V4TD35_9ROSI, V4TKJ0_9ROSI, V4TNB2_9ROSI, V4TNV5_9ROSI, V4TPF7_9ROSI, V4TZU2_9ROSI, V4U5J9_9ROSI, V4UC46_9ROSI, V4UCM8_9ROSI, V4UCU1_9ROSI, V4UHX4_9ROSI, V4UJ74_9ROSI, V4V3R5_9ROSI, V4VD22_9ROSI, V4VLF9_9ROSI, V4VVW4_9ROSI, V4WD48_9ROSI, V4WIG4_9ROSI
Auxin biosynthetic process, and Amidase activity: V4RQT8_9ROSI, V4S4F6_9ROSI, V4SDF8_9ROSI, V4SDG2_9ROSI, V4SIA8_9ROSI, V4T085_9ROSI, V4T9E9_9ROSI, V4TD35_9ROSI, V4TNB2_9ROSI, V4TNV5_9ROSI, V4U5J9_9ROSI, V4UC46_9ROSI, V4UCM8_9ROSI, V4UCU1_9ROSI, V4UHX4_9ROSI, V4V3R5_9ROSI, V4VVW4_9ROSI, V4WD48_9ROSI, V4WIG4_9ROSI
Auxin biosynthetic process: V4RQT8_9ROSI, V4S4F6_9ROSI, V4SIA8_9ROSI, V4T085_9ROSI, V4T9E9_9ROSI, V4TNB2_9ROSI, V4TNV5_9ROSI, V4UCM8_9ROSI, V4UCU1_9ROSI, V4UHX4_9ROSI, V4V3R5_9ROSI, V4WD48_9ROSI, V4WIG4_9ROSI
Amidase activity, and indole-3-pyruvate monooxygenase activity: V4RQT8_9ROSI, V4T9E9_9ROSI, V4UCU1_9ROSI, V4V3R5_9ROSI, V4WIG4_9ROSI
L-tryptophan aminotransferase activity, and indole-3-pyruvate monooxygenase activity: V4S4F6_9ROSI, V4SIA8_9ROSI, V4TNB2_9ROSI, V4TNV5_9ROSI, V4UCM8_9ROSI
Flavin monooxygenase FMO, and Caspase domain: V4RR59_9ROSI, V4SEH0_9ROSI, V4SFD6_9ROSI, V4SIZ2_9ROSI, V4T909_9ROSI, V4TKJ0_9ROSI, V4TPF7_9ROSI, V4TZU2_9ROSI, V4UJ74_9ROSI, V4VD22_9ROSI, V4VLF9_9ROSI
Flavin monooxygenase FMO, and Caspase domain: V4RR59_9ROSI, V4SFD6_9ROSI, V4TKJ0_9ROSI, V4TPF7_9ROSI, V4TZU2_9ROSI, V4VD22_9ROSI
Mixed, incl. Chlorophyllase, and Maleylacetoacetate isomerase activity: V4S855_9ROSI, V4SAN0_9ROSI, V4SLI0_9ROSI, V4TMK3_9ROSI, V4U707_9ROSI
Lipase, GDXG, putative serine active site, and Myo-inositol transport: V4SSV3_9ROSI, V4TH42_9ROSI, V4U2E4_9ROSI, V4UWC4_9ROSI, V4W3J9_9ROSI
Cholesterol biosynthesis, and Steroid biosynthesis: V4RKP3_9ROSI, V4RUN9_9ROSI, V4S5F8_9ROSI, V4S5H8_9ROSI, V4S6E6_9ROSI, V4S8C8_9ROSI, V4SFM6_9ROSI, V4SFV0_9ROSI, V4SJ37_9ROSI, V4SLR2_9ROSI, V4SP51_9ROSI, V4SPF5_9ROSI, V4SSF2_9ROSI, V4T1C7_9ROSI, V4T372_9ROSI, V4T463_9ROSI, V4T5M4_9ROSI, V4T8L7_9ROSI, V4T8U6_9ROSI, V4TB32_9ROSI, V4TDJ4_9ROSI, V4TDJ8_9ROSI, V4TEY6_9ROSI, V4THW4_9ROSI, V4TIT3_9ROSI, V4TIT6_9ROSI, V4TJW5_9ROSI, V4TKD0_9ROSI, V4TKY9_9ROSI, V4TQW1_9ROSI, V4TUX1_9ROSI, V4U0P4_9ROSI, V4U0P8_9ROSI, V4U262_9ROSI, V4U499_9ROSI, V4U4P1_9ROSI, V4U730_9ROSI, V4U9I3_9ROSI, V4UB72_9ROSI, V4UCQ2_9ROSI, V4UF36_9ROSI, V4UFS8_9ROSI, V4UJ79_9ROSI, V4UJT1_9ROSI, V4UQ33_9ROSI, V4UQ37_9ROSI, V4UUV0_9ROSI, V4UUV4_9ROSI, V4UV28_9ROSI, V4V270_9ROSI, V4V4P9_9ROSI, V4V960_9ROSI, V4V9B5_9ROSI, V4VBH3_9ROSI, V4VHY5_9ROSI, V4VKS3_9ROSI, V4VN35_9ROSI, V4VSW6_9ROSI, V4VZF1_9ROSI, V4WI54_9ROSI
Cholesterol biosynthesis, and 3-beta-hydroxy-delta5-steroid dehydrogenase activity: V4RKP3_9ROSI, V4RUN9_9ROSI, V4S5F8_9ROSI, V4S5H8_9ROSI, V4S6E6_9ROSI, V4S8C8_9ROSI, V4SFM6_9ROSI, V4SFV0_9ROSI, V4SJ37_9ROSI, V4SLR2_9ROSI, V4SP51_9ROSI, V4SPF5_9ROSI, V4SSF2_9ROSI, V4T1C7_9ROSI, V4T372_9ROSI, V4T463_9ROSI, V4T5M4_9ROSI, V4T8U6_9ROSI, V4TB32_9ROSI, V4TDJ4_9ROSI, V4TDJ8_9ROSI, V4TEY6_9ROSI, V4TIT3_9ROSI, V4TIT6_9ROSI, V4TJW5_9ROSI, V4TKY9_9ROSI, V4TQW1_9ROSI, V4TUX1_9ROSI, V4U0P4_9ROSI, V4U0P8_9ROSI, V4U262_9ROSI, V4U499_9ROSI, V4U9I3_9ROSI, V4UB72_9ROSI, V4UCQ2_9ROSI, V4UFS8_9ROSI, V4UJ79_9ROSI, V4UJT1_9ROSI, V4UQ33_9ROSI, V4UQ37_9ROSI, V4UUV0_9ROSI, V4UUV4_9ROSI, V4UV28_9ROSI, V4V270_9ROSI, V4V4P9_9ROSI, V4V960_9ROSI, V4V9B5_9ROSI, V4VBH3_9ROSI, V4VHY5_9ROSI, V4VKS3_9ROSI, V4VN35_9ROSI, V4VSW6_9ROSI, V4VZF1_9ROSI, V4WI54_9ROSI
Cholesterol biosynthesis, and 3-beta-hydroxy-delta5-steroid dehydrogenase activity: V4RKP3_9ROSI, V4RUN9_9ROSI, V4S5H8_9ROSI, V4S6E6_9ROSI, V4S8C8_9ROSI, V4SFM6_9ROSI, V4SFV0_9ROSI, V4SLR2_9ROSI, V4SP51_9ROSI, V4SPF5_9ROSI, V4T1C7_9ROSI, V4T372_9ROSI, V4T8U6_9ROSI, V4TB32_9ROSI, V4TDJ4_9ROSI, V4TDJ8_9ROSI, V4TEY6_9ROSI, V4TIT3_9ROSI, V4TIT6_9ROSI, V4TJW5_9ROSI, V4TKY9_9ROSI, V4U262_9ROSI, V4U499_9ROSI, V4U9I3_9ROSI, V4UB72_9ROSI, V4UFS8_9ROSI, V4UJ79_9ROSI, V4UJT1_9ROSI, V4UQ33_9ROSI, V4UQ37_9ROSI, V4UUV0_9ROSI, V4UUV4_9ROSI, V4V270_9ROSI, V4V4P9_9ROSI, V4V960_9ROSI, V4V9B5_9ROSI, V4VBH3_9ROSI, V4VN35_9ROSI, V4VSW6_9ROSI, V4VZF1_9ROSI, V4WI54_9ROSI
